Selenocysteinyl-tRNA(Sec) biosynthesis in Bathycoccus prasinos

Class: Aminoacyl-tRNA biosynthesis. Proteins placed by automatic annotation (unreviewed entries).

Sub-pathway: selenocysteinyl-tRNA(Sec) from L-seryl-tRNA(Sec) (archaeal/eukaryal route)
Step 2 of 2: O-phospho-L-seryl-tRNA(Sec):L-selenocysteinyl-tRNA synthase (EC 2.9.1.2). Genes: Bathy17g02290 (K8F6L8)
  O-phospho-L-seryl-tRNA(Sec) + selenophosphate + H2O = L-selenocysteinyl-tRNA(Sec) + 2 phosphate [RHEA:25041]
